L-isoleucine biosynthesis in Candidatus Planktophila sulfonica

Class: Amino-acid biosynthesis. Proteins placed by automatic annotation (unreviewed entries).

Sub-pathway: 2-oxobutanoate from pyruvate
Step 1 of 3: (R)-citramalate synthase (EC 2.3.3.21). Genes: A1sIA56_04540 (A0A249KH80)
  pyruvate + acetyl-CoA + H2O = (3R)-citramalate + CoA + H(+) [RHEA:19045]

Sub-pathway: L-isoleucine from 2-oxobutanoate
Step 1 of 4: acetolactate synthase (EC 2.2.1.6). Genes: A1sIA56_04565 (A0A249KH91), A1sIA56_04570 (A0A249KHB3)
  2 pyruvate + H(+) = (2S)-2-acetolactate + CO2 [RHEA:25249]
Step 2 of 4: ketol-acid reductoisomerase (NADP(+)) (EC 1.1.1.86); ketol-acid reductoisomerase [NAD(P)(+)] (EC 1.1.1.383). Genes: ilvC (A1sIA56_04560, A0A249KH98)
  (2R)-2,3-dihydroxy-3-methylbutanoate + NADP(+) = (2S)-2-acetolactate + NADPH + H(+) [RHEA:22068]
  (2R,3R)-2,3-dihydroxy-3-methylpentanoate + NADP(+) = (S)-2-ethyl-2-hydroxy-3-oxobutanoate + NADPH + H(+) [RHEA:13493]
Step 3 of 4: dihydroxy-acid dehydratase (EC 4.2.1.9). Genes: ilvD (A1sIA56_04575, A0A249KHJ5)
  (2R,3R)-2,3-dihydroxy-3-methylpentanoate = (S)-3-methyl-2-oxopentanoate + H2O [RHEA:27694]
  (2R)-2,3-dihydroxy-3-methylbutanoate = 3-methyl-2-oxobutanoate + H2O [RHEA:24809]
Step 4 of 4: branched-chain-amino-acid transaminase (EC 2.6.1.42). Genes: A1sIA56_04545 (A0A249KHJ9)
  L-leucine + 2-oxoglutarate = 4-methyl-2-oxopentanoate + L-glutamate [RHEA:18321]
  L-isoleucine + 2-oxoglutarate = (S)-3-methyl-2-oxopentanoate + L-glutamate [RHEA:24801]
  L-valine + 2-oxoglutarate = 3-methyl-2-oxobutanoate + L-glutamate [RHEA:24813]
